Organism: Fragaria vesca
Source: MapMan bin assignment (PLAZA 5.0)

Genes assigned to this bin (2):
- FvH4_1g12370
- FvH4_2g31960

MapMan bin: Phytohormone action > ethylene > perception and signal transduction > receptor regulatory factor (RTE/RTH)
Identifier: 11.5.2.2
Parent bin: Phytohormone action > ethylene > perception and signal transduction
